Organism: Chimaeribacter coloradensis. Proteins placed by automatic annotation (unreviewed entries).

Other members. Genes: mdoD (CYR32_18195, A0A2N5DUY0), mdoH (CYR32_01135, A0A2N5ECV7), mdoG (CYR32_01130, A0A2N5ECW2), mdoC (CYR32_01125, A0A2N5ECY0)

Pathway: osmoregulated periplasmic glucan (OPG) biosynthesis (glycan metabolism) in Chimaeribacter coloradensis.
